L-valine degradation in Rhizobium esperanzae

Class: Amino-acid degradation. Proteins placed by automatic annotation (unreviewed entries).

Member: 3-hydroxyisobutyrate dehydrogenase (EC 1.1.1.31). Genes: GGE15_005306 (A0A7W6UPM8)
  3-hydroxy-2-methylpropanoate + NAD(+) = 2-methyl-3-oxopropanoate + NADH + H(+) [RHEA:17681]
